Pyruvate metabolism in Neisseria bacilliformis ATCC BAA 1200
Subsystem of AGORA2 Neisseria bacilliformis ATCC BAA 1200, a genome-scale metabolic model of Neisseria bacilliformis ATCC BAA 1200, version 2.01. It holds 12 reactions and 14 genes.
Reactions are grouped by the subsystem they have in other AGORA2 strains.

1. aldehyde dehydrogenase (aminoacetaldehyde, nad[c]), EC 1.2.1.3
   Aminoacetaldehyde + H2O + NAD+ <=> Glycine + 2 H+ + NADH  (cytoplasm)
   Genes: HMPREF9123_RS06135

2. Acetyl-CoA:carbon-dioxide ligase (ADP-forming), EC 6.4.1.2
   Acetyl-CoA + Carboxybiotin-carboxyl-carrier protein => Holocarboxylase (biotin covalent bound to Lys residue of apoC) + Malonyl-CoA  (cytoplasm)
   Genes: HMPREF9123_RS08275 and HMPREF9123_RS07910

3. acetate kinase, EC 2.7.2.1
   Acetate + ATP <=> Acetyl phosphate + ADP  (cytoplasm)
   Genes: HMPREF9123_RS00770

4. phosphotransacetylase, EC 2.3.1.8
   Acetyl-CoA + phosphate <=> Acetyl phosphate + CoA  (cytoplasm)
   Genes: HMPREF9123_RS10340

5. 2-Oxogluterate synthase, EC 1.2.4.2, 1.8.1.4, 2.3.1.61
   CO2 + NADH + Succinyl-CoA => 2-Oxoglutarate + CoA + NAD+  (cytoplasm)
   Genes: HMPREF9123_RS08990 or HMPREF9123_RS08980 or HMPREF9123_RS08985

6. alcohol dehydrogenase (glycerol), EC 1.1.1.1
   D-Glyceraldehyde + H+ + NADH <=> Glycerol + NAD+  (cytoplasm)
   Genes: HMPREF9123_RS01710 or HMPREF9123_RS06140

7. L-Lactate dehydrogenase, irreversible
   2 Ferricytochrome c + L-lactate => 2 Ferrocytochrome C + 2 H+ + Pyruvate  (cytoplasm)
   Genes: HMPREF9123_RS06065

8. L-Lactate dehydrogenase (ubiquinone), EC 1.1.2.3
   L-lactate + Ubiquinone-8 => Pyruvate + Ubiquinol-8  (cytoplasm)
   Genes: HMPREF9123_RS06065

9. L-Lactate dehydrogenase (menaquinone), EC 1.1.2.3
   L-lactate + Menaquinone 8 => Menaquinol 8 + Pyruvate  (cytoplasm)
   Genes: HMPREF9123_RS06065

10. Malic Enzyme (NADP), EC 1.1.1.40
   L-malate + NADP+ => CO2 + NADPH + Pyruvate  (cytoplasm)
   Genes: HMPREF9123_RS08060

11. Hydroxyacylglutathione Hydrolase, EC 3.1.2.6
   H2O + (R)-S-lactoylglutathionate(1-) => Reduced glutathione + H+ + D-lactate  (cytoplasm)
   Genes: HMPREF9123_RS09995

12. Lactoylglutathione Lyase, EC 4.4.1.5
   Reduced glutathione + methylglyoxal => (R)-S-lactoylglutathionate(1-)  (cytoplasm)
   Genes: HMPREF9123_RS06495

Genes: HMPREF9123_RS06135, HMPREF9123_RS08275, HMPREF9123_RS07910, HMPREF9123_RS00770, HMPREF9123_RS08990, HMPREF9123_RS08980, HMPREF9123_RS08985, HMPREF9123_RS01710, HMPREF9123_RS06140, HMPREF9123_RS09995, HMPREF9123_RS06495, HMPREF9123_RS06065, HMPREF9123_RS08060, HMPREF9123_RS10340